Organism: Grantiella picta. Proteins placed by automatic annotation (unreviewed entries).

Sub-pathway: serotonin from L-tryptophan
Step 1 of 2: tryptophan 5-monooxygenase (EC 1.14.16.4). Genes: Tph2 (GRAPIC_R09700, A0A7K6EDE5), Tph1 (GRAPIC_R11283, A0A7K6EJ57)
  (6R)-L-erythro-5,6,7,8-tetrahydrobiopterin + L-tryptophan + O2 = 5-hydroxy-L-tryptophan + (4aS,6R)-4a-hydroxy-L-erythro-5,6,7,8-tetrahydrobiopterin [RHEA:16709]

Pathway: serotonin biosynthesis (aromatic compound metabolism) in Grantiella picta.
